Pathway: cGMP-PKG signaling pathway - Vulpes lagopus (Arctic fox)
KEGG pathway vlg04022
Organism: Vulpes lagopus (Arctic fox) (Eukaryotes > Animals > Mammals > Carnivora)
The steps and any description are KEGG's general ones. This genome's genes are matched to them by orthology.
Class: Environmental Information Processing > Signal transduction

Cyclic GMP (cGMP) is the intracellular second messenger that mediates the action of nitric oxide (NO) and natriuretic peptides (NPs), regulating a broad array of physiologic processes. The elevated intracellular cGMP level exerts its physiological action through two forms of cGMP-dependent protein kinase (PKG), cGMP-regulated phosphodiesterases (PDE2, PDE3) and cGMP-gated cation channels, among which PKGs might be the primary mediator. PKG1 isoform-specific activation of established substrates leads to reduction of cytosolic calcium concentration and/or decrease in the sensitivity of myofilaments to Ca2+ (Ca2+-desensitization), resulting in smooth muscle relaxation. In cardiac myocyte, PKG directly phosphorylates a member of the transient potential receptor canonical channel family, TRPC6, suppressing this nonselective ion channel's Ca2+ conductance, G-alpha-q agonist-induced NFAT activation, and myocyte hypertrophic responses. PKG also opens mitochondrial ATP-sensitive K+ (mitoKATP) channels and subsequent release of ROS triggers cardioprotection.

Interactions and regulation (reference wiring, genes placed by orthology)
* AGTR1 group (AGTR1, EDNRA, EDNRB, ADRA1A, ADRA1B, ADRA1D, ADRA2A, ADRA2B, ADRA2C) activates GNAQ/GNA11 and GNA12/GNA13.
* AGTR1 group indirectly activates TRPC6.
* GNAQ/GNA11 activates PLCB3 group (PLCB3, PLCB2, PLCB1, PLCB4).
* PLCB3 group activates D-myo-Inositol 1,4,5-trisphosphate.
* D-myo-Inositol 1,4,5-trisphosphate activates ITPR1/ITPR2/ITPR3.
* GNA12/GNA13 indirectly activates RHOA.
* RHOA activates ROCK1/ROCK2.
* ROCK1/ROCK2 inhibits PPP1CA group (PPP1CA, PPP1CC, PPP1CB, PPP1R12A) by phosphorylation.
* PPP1CA group inhibits 121477909 [MYL9]/121477910 [MYL9] by phosphorylation.
* PPP3CB group (PPP3CB, PPP3CA, PPP3CC, PPP3R1, PPP3R2) activates NFATC1 group (NFATC1, NFATC2, NFATC3, NFATC4) by dephosphorylation.
* NFATC1 group binds MEF2A group (MEF2A, MEF2C, MEF2D, 121495345 [MEF2B]) and the complex of GATA4 + SRF.
* NFATC1 group induces expression of 121492896 [MYH6_7]/121492897 [MYH6_7], NPPB and TRPC6.
* Calcium cation activates CALML4 group (CALML4, CALM3, CALM2, CALM1, CALML5, CALML6, 121478795 [CALM], 121485677 [CALM], 121493375 [CALM], 121496486 [CALM]).
* CALML4 group activates MYLK2 group (MYLK2, MYLK3, MYLK4, MYLK).
* MYLK2 group activates 121477909 [MYL9]/121477910 [MYL9] by phosphorylation.
* NPPA activates NPR1.
* NPR1 activates 3',5'-Cyclic GMP.
* 3',5'-Cyclic GMP activates PRKG1/PRKG2, CNGA1/CNGB1 and PDE2A.
* 3',5'-Cyclic GMP inhibits PDE3A/PDE3B.
* PRKG1/PRKG2 activates SLC8A2/SLC8A1/SLC8A3, ATP1A2 group (ATP1A2, ATP1A3, ATP1A1, ATP1B3, ATP1B4, ATP1B1, ATP1B2, 121471981 [ATP1A]) and ATP2B1 group (ATP2B1, ATP2B3, ATP2B2, ATP2B4).
* PRKG1/PRKG2 indirectly activates PRKCE.
* PRKG1/PRKG2 activates KCNMA1 group (KCNMA1, KCNMB1, KCNMB2, KCNMB3, KCNMB4), RGS2, GTF2I, IRAG1, PLN, CREB1 group (CREB1, ATF2, ATF4, CREB3L4, CREB3L2, CREB3, CREB3L3, CREB3L1, CREB5, ATF6B), BAD, VASP, RAF1 and PPP1CA group by phosphorylation.
* PRKG1/PRKG2 inhibits TRPC6, CACNA1C group (CACNA1C, CACNA1D, CACNA1F, CACNA1S) and PLCB3 group by phosphorylation.
* RGS2 indirectly inhibits GNAQ/GNA11.
* KCNMA1 group inhibits CACNA1C group.
* IRAG1 inhibits ITPR1/ITPR2/ITPR3.
* PLN binds ATP2A3/ATP2A2/ATP2A1.
* PRKCE activates KCNJ8.
* RAF1 activates MAP2K1/MAP2K2 by phosphorylation.
* MAP2K1/MAP2K2 activates MAPK1/MAPK3 by phosphorylation.
* NPPB activates NPR1.
* NPPC activates NPR2.
* NPR2 activates 3',5'-Cyclic GMP.
* ADCY1 group (ADCY1, ADCY2, ADCY3, ADCY4, ADCY5, ADCY6, ADCY7, ADCY8, ADCY9, 121492610 [ADCY1]) activates 3',5'-Cyclic AMP.
* Hydrogen peroxide indirectly activates PRKCE.
* PRKCE inhibits VDAC1 group (VDAC1, VDAC2, VDAC3, SLC25A6, SLC25A5, SLC25A4, SLC25A31, PPIF, 121482482 [VDAC3], 121484768 [SLC25A4S]).
* INS activates INSR.
* INSR activates IRS1/IRS2/IRS4.
* IRS1/IRS2/IRS4 activates PIK3CG/PIK3R5/PIK3R6.
* PIK3CG/PIK3R5/PIK3R6 activates AKT2 group (AKT2, AKT3, AKT1, 121482375 [AKT]).
* AKT2 group activates NOS3 by phosphorylation.
* NOS3 activates Nitric oxide.
* Nitric oxide activates GUCY1A1 group (GUCY1A1, GUCY1A2, GUCY1B1, 121476933 [GUCY1B]).
* GUCY1A1 group activates 3',5'-Cyclic GMP.
* KNG1 activates BDKRB2.
* BDKRB2 activates GNAI1/GNAI3/GNAI2.
* GNAI1/GNAI3/GNAI2 activates PIK3CG/PIK3R5/PIK3R6.
* Adenosine activates ADORA1/ADORA3.
* ADORA1/ADORA3 activates GNAI1/GNAI3/GNAI2.
* OPRD1 activates GNAI1/GNAI3/GNAI2.
* ADRB1/ADRB2/ADRB3 activates GNAI1/GNAI3/GNAI2.
* GNAI1/GNAI3/GNAI2 activates NOS3.

Genes
* MYLK2 (121478392): myosin light chain kinase 2, skeletal/cardiac muscle [K00907; EC 2.7.11.18]
* MYLK3 (121481492): LOW QUALITY PROTEIN: myosin light chain kinase 3 [K00907; EC 2.7.11.18]
* MYLK4 (121499771): myosin light chain kinase family member 4 isoform X1 [K00907; EC 2.7.11.18]
* MYLK (121500652): myosin light chain kinase, smooth muscle isoform X1 [K00907; EC 2.7.11.18]
* ATP1A2 (121471339): sodium/potassium-transporting ATPase subunit alpha-2 [K01539; EC 7.2.2.13]
* 121471981: sodium/potassium-transporting ATPase subunit alpha-4 [K01539; EC 7.2.2.13]
* ATP1A3 (121485787): sodium/potassium-transporting ATPase subunit alpha-3 [K01539; EC 7.2.2.13]
* ATP1A1 (121490989): sodium/potassium-transporting ATPase subunit alpha-1 [K01539; EC 7.2.2.13]
* ATP1B3 (121479050): sodium/potassium-transporting ATPase subunit beta-3 isoform X1 [K01540]
* ATP1B4 (121483352): protein ATP1B4 isoform X1 [K01540]
* ATP1B1 (121489490): sodium/potassium-transporting ATPase subunit beta-1 [K01540]
* ATP1B2 (121501032): sodium/potassium-transporting ATPase subunit beta-2 [K01540]
* BAD (121501608): bcl2-associated agonist of cell death [K02158]
* 121478795: calmodulin-1 [K02183]
* CALML4 (121485632): calmodulin-like protein 4 [K02183]
* CALM3 (121485676): calmodulin-3 [K02183]
* 121485677: calmodulin-1 [K02183]
* CALM2 (121490986): calmodulin-2 [K02183]
* CALM1 (121493011): calmodulin-1 [K02183]
* 121493375: calmodulin-alpha-like [K02183]
* 121496486: calmodulin-like protein 3 [K02183]
* CALML5 (121497964): calmodulin-like protein 5 [K02183]
* CALML6 (121500599): calmodulin-like protein 6 [K02183]
* GTF2I (121486724): general transcription factor II-I isoform X1 [K03121]
* KNG1 (121477507): kininogen [K03898]
* BDKRB2 (121493697): bradykinin receptor B2 [K03916]
* ADRA1A (121498085): adrenergic receptor alpha-1A [K04135]
* ADRA1B (121487856): adrenergic receptor alpha-1B [K04136]
* ADRA1D (121478376): adrenergic receptor alpha-1D [K04137]
* ADRA2A (121485554): adrenergic receptor alpha-2A [K04138]
* ADRA2B (121492199): adrenergic receptor alpha-2B [K04139]
* ADRA2C (121490069): adrenergic receptor alpha-2C [K04140]
* ADRB1 (121484304): beta-1 adrenergic receptor [K04141]
* ADRB2 (121486926): beta-2 adrenergic receptor isoform X1 [K04142]
* ADRB3 (121489475): beta-3 adrenergic receptor isoform X1 [K04143]
* AGTR1 (121478784): angiotensin II receptor type 1 [K04166]
* EDNRA (121481257): endothelin receptor type A [K04197]
* EDNRB (121476999): endothelin receptor type B [K04198]
* OPRD1 (121497552): delta-type opioid receptor [K04213]
* ADORA1 (121493554): adenosine receptor A1 [K04265]
* ADORA3 (121491581): adenosine receptor A3 [K04268]
* GNA12 (121487216): guanine nucleotide-binding protein subunit alpha-12 [K04346]
* PPP3CB (121488319): serine/threonine-protein phosphatase 2B catalytic subunit beta isoform isoform X1 [K04348; EC 3.1.3.16]
* PPP3CA (121493459): serine/threonine-protein phosphatase 2B catalytic subunit alpha isoform isoform X1 [K04348; EC 3.1.3.16]
* PPP3CC (121497400): serine/threonine-protein phosphatase 2B catalytic subunit gamma isoform isoform X1 [K04348; EC 3.1.3.16]
* RAF1 (121494281): RAF proto-oncogene serine/threonine-protein kinase isoform X1 [K04366; EC 2.7.11.1]
* MAP2K1 (121484067): dual specificity mitogen-activated protein kinase kinase 1 isoform X1 [K04368; EC 2.7.12.2]
* MAP2K2 (121495470): dual specificity mitogen-activated protein kinase kinase 2 [K04369; EC 2.7.12.2]
* MAPK1 (121475510): mitogen-activated protein kinase 1 [K04371; EC 2.7.11.24]
* MAPK3 (121486545): mitogen-activated protein kinase 3 [K04371; EC 2.7.11.24]
* ATF4 (121492052): cyclic AMP-dependent transcription factor ATF-4 [K04374]
* SRF (121498684): serum response factor [K04378]
* NFATC1 (121481950): nuclear factor of activated T-cells, cytoplasmic 1 isoform X1 [K04446]
* ATF2 (121501564): cyclic AMP-dependent transcription factor ATF-2 isoform X1 [K04450]
* MEF2C (121490139): MADS-box transcription enhancer factor 2C [K04454]
* AKT2 (121482033): RAC-beta serine/threonine-protein kinase [K04456; EC 2.7.11.1]
* 121482375: LOW QUALITY PROTEIN: RAC-gamma serine/threonine-protein kinase-like [K04456; EC 2.7.11.1]
* AKT3 (121488903): RAC-gamma serine/threonine-protein kinase isoform X1 [K04456; EC 2.7.11.1]
* AKT1 (121493415): RAC-alpha serine/threonine-protein kinase [K04456; EC 2.7.11.1]
* RHOA (121494185): transforming protein RhoA [K04513]
* ROCK1 (121488157): rho-associated protein kinase 1 isoform X1 [K04514; EC 2.7.11.39]
* INS (121471415): insulin [K04526]
* INSR (121494318): insulin receptor isoform X1 [K04527; EC 2.7.10.1]
* GNAI1 (121471255): guanine nucleotide-binding protein G(i) subunit alpha-1 [K04630]
* GNAI3 (121487463): guanine nucleotide-binding protein G(i) subunit alpha-3 [K04630]
* GNAI2 (121495419): guanine nucleotide-binding protein G(i) subunit alpha-2 [K04630]
* GNAQ (121484745): guanine nucleotide-binding protein G(q) subunit alpha [K04634]
* GNA11 (121495327): guanine nucleotide-binding protein subunit alpha-11 [K04635]
* GNA13 (121473119): guanine nucleotide-binding protein subunit alpha-13 [K04639]
* CACNA1C (121479835): voltage-dependent L-type calcium channel subunit alpha-1C isoform X1 [K04850]
* CACNA1D (121494863): voltage-dependent L-type calcium channel subunit alpha-1D isoform X1 [K04851]
* CACNA1F (121483414): voltage-dependent L-type calcium channel subunit alpha-1F isoform X1 [K04853]
* CACNA1S (121493117): voltage-dependent L-type calcium channel subunit alpha-1S isoform X1 [K04857]
* KCNMA1 (121487239): potassium large conductance calcium-activated channel subfamily M alpha member 1 [K04936]
* KCNMB1 (121488039): potassium large conductance calcium-activated channel subfamily M beta member 1 [K04937]
* KCNMB2 (121477300): potassium large conductance calcium-activated channel subfamily M beta member 2 [K04938]
* KCNMB3 (121477353): potassium large conductance calcium-activated channel subfamily M beta member 3 [K04939]
* KCNMB4 (121490423): potassium large conductance calcium-activated channel subfamily M beta member 4 [K04941]
* CNGA1 (121473496): cyclic nucleotide gated channel alpha 1 [K04948]
* CNGB1 (121496627): cyclic nucleotide gated channel beta 1 [K04952]
* ITPR1 (121495032): inositol 1,4,5-trisphosphate receptor type 1 isoform X1 [K04958]
* ITPR2 (121479635): inositol 1,4,5-trisphosphate receptor type 2 isoform X1 [K04959]
* ITPR3 (121479576): inositol 1,4,5-trisphosphate receptor type 3 isoform X1 [K04960]
* TRPC6 (121499373): transient receptor potential cation channel subfamily C member 6 [K04969]
* KCNJ8 (121480331): potassium inwardly-rectifying channel subfamily J member 8 [K05001]
* SLC8A2 (121485124): sodium/calcium exchanger 2 [K05849]
* SLC8A1 (121491397): sodium/calcium exchanger 1 isoform X1 [K05849]
* SLC8A3 (121493721): sodium/calcium exchanger 3 isoform X1 [K05849]
* ATP2B1 (121481086): plasma membrane calcium-transporting ATPase 1 isoform X1 [K05850; EC 7.2.2.10]
* ATP2B3 (121483442): plasma membrane calcium-transporting ATPase 3 isoform X1 [K05850; EC 7.2.2.10]
* ATP2B2 (121494659): plasma membrane calcium-transporting ATPase 2 isoform X1 [K05850; EC 7.2.2.10]
* ATP2B4 (121501357): plasma membrane calcium-transporting ATPase 4 isoform X1 [K05850; EC 7.2.2.10]
* PLN (121484041): phospholamban [K05852]
* ATP2A3 (121473526): sarcoplasmic/endoplasmic reticulum calcium ATPase 3 isoform X1 [K05853; EC 7.2.2.10]
* ATP2A2 (121475557): sarcoplasmic/endoplasmic reticulum calcium ATPase 2 [K05853; EC 7.2.2.10]
* ATP2A1 (121486620): sarcoplasmic/endoplasmic reticulum calcium ATPase 1 [K05853; EC 7.2.2.10]
* PLCB3 (121472045): 1-phosphatidylinositol 4,5-bisphosphate phosphodiesterase beta-3 [K05858; EC 3.1.4.11]
* PLCB2 (121476506): 1-phosphatidylinositol 4,5-bisphosphate phosphodiesterase beta-2 isoform X1 [K05858; EC 3.1.4.11]
* PLCB1 (121477755): 1-phosphatidylinositol 4,5-bisphosphate phosphodiesterase beta-1 isoform X1 [K05858; EC 3.1.4.11]
* PLCB4 (121478236): 1-phosphatidylinositol 4,5-bisphosphate phosphodiesterase beta-4 isoform X1 [K05858; EC 3.1.4.11]
* VDAC1 (121495756): voltage-dependent anion-selective channel protein 1 [K05862]
* SLC25A6 (121482903): ADP/ATP translocase 3 [K05863]
* SLC25A5 (121483578): ADP/ATP translocase 2 [K05863]
* 121484768: ADP/ATP translocase 2-like [K05863]
* SLC25A4 (121489244): ADP/ATP translocase 1 [K05863]
* SLC25A31 (121493538): ADP/ATP translocase 4 [K05863]
* CREB1 (121480493): cyclic AMP-responsive element-binding protein 1 isoform X1 [K05870]
* PPP3R1 (121490871): calcineurin subunit B type 1 [K06268]
* PPP3R2 (121495449): calcineurin subunit B type 2 [K06268]
* PPP1CA (121472051): serine/threonine-protein phosphatase PP1-alpha catalytic subunit [K06269; EC 3.1.3.16]
* PPP1CC (121475295): serine/threonine-protein phosphatase PP1-gamma catalytic subunit isoform X1 [K06269; EC 3.1.3.16]
* PPP1CB (121491037): serine/threonine-protein phosphatase PP1-beta catalytic subunit [K06269; EC 3.1.3.16]
* PPP1R12A (121480949): protein phosphatase 1 regulatory subunit 12A [K06270]
* VASP (121485663): vasodilator-stimulated phosphoprotein isoform X1 [K06274]
* IRS2 (121476873): insulin receptor substrate 2 isoform X1 [K07187]
* PRKG1 (121475369): cGMP-dependent protein kinase 1 isoform X1 [K07376; EC 2.7.11.12]
* ADCY1 (121490100): adenylate cyclase type 1 [K08041; EC 4.6.1.1]
* 121492610: LOW QUALITY PROTEIN: adenylate cyclase type 1-like [K08041; EC 4.6.1.1]
* ADCY2 (121477531): adenylate cyclase type 2 [K08042; EC 4.6.1.1]
* ADCY3 (121491160): adenylate cyclase type 3 [K08043; EC 4.6.1.1]
* ADCY4 (121493259): adenylate cyclase type 4 isoform X1 [K08044; EC 4.6.1.1]
* ADCY5 (121501047): adenylate cyclase type 5 isoform X1 [K08045; EC 4.6.1.1]
* ADCY6 (121479760): adenylate cyclase type 6 isoform X1 [K08046; EC 4.6.1.1]
* ADCY7 (121497930): adenylate cyclase type 7 isoform X1 [K08047; EC 4.6.1.1]
* ADCY8 (121498514): adenylate cyclase type 8 isoform X1 [K08048; EC 4.6.1.1]
* ADCY9 (121486234): adenylate cyclase type 9 [K08049; EC 4.6.1.1]
* CREB5 (121474745): cyclic AMP-responsive element-binding protein 5 isoform X1 [K09047]
* CREB3L4 (121484743): cyclic AMP-responsive element-binding protein 3-like protein 4 isoform X1 [K09048]
* CREB3L2 (121489094): cyclic AMP-responsive element-binding protein 3-like protein 2 [K09048]
* CREB3 (121494424): cyclic AMP-responsive element-binding protein 3 isoform X1 [K09048]
* CREB3L3 (121494648): cyclic AMP-responsive element-binding protein 3-like protein 3 [K09048]
* CREB3L1 (121501517): cyclic AMP-responsive element-binding protein 3-like protein 1 [K09048]
* ATF6B (121500790): cyclic AMP-dependent transcription factor ATF-6 beta isoform X1 [K09049]
* GATA4 (121497575): GATA-binding protein 4 [K09183]
* MEF2A (121489841): MADS-box transcription enhancer factor 2A [K09260]
* 121495345: MADS-box transcription enhancer factor 2B [K09261]
* MEF2D (121489970): MADS-box transcription enhancer factor 2D [K09262]
* PPIF (121486851): peptidyl-prolyl cis-trans isomerase F, mitochondrial [K09565; EC 5.2.1.8]
* GUCY1A1 (121481102): guanylate cyclase soluble subunit alpha-1 [K12318; EC 4.6.1.2]
* GUCY1A2 (121499617): guanylate cyclase soluble subunit alpha-2 [K12318; EC 4.6.1.2]
* 121476933: guanylate cyclase soluble subunit beta-2-like [K12319; EC 4.6.1.2]
* GUCY1B1 (121481575): guanylate cyclase soluble subunit beta-1 [K12319; EC 4.6.1.2]
* NPR1 (121491576): atrial natriuretic peptide receptor 1 isoform X1 [K12323; EC 4.6.1.2]
* NPR2 (121494419): atrial natriuretic peptide receptor 2 isoform X1 [K12324; EC 4.6.1.2]
* NPPA (121498195): natriuretic peptides A [K12334]
* NPPB (121496605): natriuretic peptide B [K12335]
* NPPC (121496689): natriuretic peptide C [K12336]
* IRAG1 (121476062): inositol 1,4,5-triphosphate receptor-associated 1 [K12337]
* 121477909: myosin regulatory light polypeptide 9-like [K12755]
* 121477910: myosin regulatory light polypeptide 9 [K12755]
* NOS3 (121489275): nitric oxide synthase, endothelial isoform X1 [K13242; EC 1.14.13.39]
* PDE3B (121476440): LOW QUALITY PROTEIN: cGMP-inhibited 3',5'-cyclic phosphodiesterase B [K13296; EC 3.1.4.17]
* PDE5A (121493225): cGMP-specific 3',5'-cyclic phosphodiesterase [K13762; EC 3.1.4.35]
* VDAC2 (121486531): voltage-dependent anion-selective channel protein 2 [K15040]
* 121482482: LOW QUALITY PROTEIN: voltage-dependent anion-selective channel protein 3-like [K15041]
* VDAC3 (121489937): voltage-dependent anion-selective channel protein 3 isoform X1 [K15041]
* IRS1 (121496830): insulin receptor substrate 1 [K16172]
* NFATC2 (121478169): nuclear factor of activated T-cells, cytoplasmic 2 isoform X1 [K17332]
* NFATC3 (121499454): nuclear factor of activated T-cells, cytoplasmic 3 isoform X1 [K17333]
* NFATC4 (121493695): nuclear factor of activated T-cells, cytoplasmic 4 [K17334]
* ROCK2 (121490634): rho-associated protein kinase 2 isoform X1 [K17388; EC 2.7.11.39]
* IRS4 (121483169): insulin receptor substrate 4 [K17446]
* 121492896: myosin-6 [K17751]
* 121492897: myosin-7 [K17751]
* PRKCE (121490590): protein kinase C epsilon type isoform X1 [K18050; EC 2.7.11.13]
* RGS2 (121501280): regulator of G-protein signaling 2 [K18154]
* PDE2A (121476299): cGMP-dependent 3',5'-cyclic phosphodiesterase isoform X1 [K18283; EC 3.1.4.17]
* PDE3A (121479982): cGMP-inhibited 3',5'-cyclic phosphodiesterase A [K19021; EC 3.1.4.17]
* PRKG2 (121493652): cGMP-dependent protein kinase 2 isoform X1 [K19477; EC 2.7.11.12]
* PIK3CG (121472350): phosphatidylinositol 4,5-bisphosphate 3-kinase catalytic subunit gamma isoform [K21289; EC 2.7.1.153]
* PIK3R5 (121500593): phosphoinositide-3-kinase regulatory subunit 5/6 [K21290]
* PIK3R6 (121500672): phosphoinositide-3-kinase regulatory subunit 5/6 [K21290]
